MapMan bin: RNA processing > RNA surveillance > exosome complex > associated co-factor activities > Nuclear Exosome Targeting (NEXT) activation complex > component RBM7
Species: Citrus clementina
Database: MapMan bin assignment (PLAZA 5.0)
Identifier: 16.4.1.2.3.2
Parent bin: RNA processing > RNA surveillance > exosome complex > associated co-factor activities > Nuclear Exosome Targeting (NEXT) activation complex

Genes assigned to this bin (1):
- LOC18049442 (splicing factor 3B subunit 4)
